Nitrogen metabolism in Pontibacter chinhatensis LP51
Subsystem of EMBL GEMs Pontibacter chinhatensis LP51, a genome-scale metabolic model of Pontibacter chinhatensis LP51. It holds 6 reactions and 6 genes.
The model file names no subsystems; reactions are grouped by the subsystem or pathway that their identifiers have in BiGG, VMH, KEGG or MetaCyc, so a group may be only a fragment of its pathway.

1. Allantoinase, EC 3.5.2.5
   Allantoin + H2O -> Allantoate + H+  (cytosol)
   Genes: WP_092104203.1 or WP_092104461.1 or WP_092105302.1

2. GLYCL 2, EC 2.1.2.10
   CO2 + 5,10-Methylenetetrahydrofolate + NADH + Ammonium -> Glycine + NAD+ + 5,6,7,8-Tetrahydrofolate  (cytosol)
   Genes: WP_092101527.1

3. Carboxylic acid dissociation
   CO2 + H2O <-> Carbonic acid  (cytosol)
   Genes: WP_092103233.1 or WP_092104239.1

4. Nitrate reductase (Ubiquinol-8)
   Ubiquinol-8 [cytosol] + Nitrate [periplasm] -> Ubiquinone-8 [cytosol] + H2O [periplasm] + Nitrite [periplasm]

5. Nitrite Reductase (Ubiquinole-8, periplasm)
   3 Ubiquinol-8 [cytosol] + 2 H+ [periplasm] + Nitrite [periplasm] -> 3 Ubiquinone-8 [cytosol] + 2 H2O [periplasm] + Ammonium [periplasm]

6. Ureidoglycolate hydrolase, EC 3.5.3.19
   2 H+ + H2O + (-)-Ureidoglycolate -> CO2 + Glyoxylate + 2 Ammonium  (cytosol)

Genes: WP_092104203.1, WP_092104461.1, WP_092105302.1, WP_092101527.1, WP_092103233.1, WP_092104239.1